Organism: Cucumis sativus
Source: MapMan bin assignment (MapMan store resource 536)

Genes assigned to this bin (58):
csav3_1g000030, csav3_1g004440, csav3_1g007520, csav3_1g034560, csav3_1g037030, csav3_1g037050, csav3_1g037070, csav3_1g037080, csav3_1g037100, csav3_1g037110, csav3_1g037460, csav3_1g037470, csav3_1g037480, csav3_1g037490, csav3_1g037510, csav3_1g037520, csav3_1g037530, csav3_1g037540, csav3_1g042040, csav3_2g001870, csav3_2g001880, csav3_2g010580, csav3_2g018010, csav3_2g018020, csav3_3g018840,
csav3_3g019040, csav3_3g030860, csav3_3g030870, csav3_3g033310, csav3_3g034610, csav3_3g034620, csav3_3g046050, csav3_4g003090, csav3_4g003210, csav3_4g003260, csav3_4g003990, csav3_4g025300, csav3_4g025310, csav3_4g025320, csav3_4g025330, csav3_4g025340, csav3_4g037630, csav3_5g001380, csav3_5g008370, csav3_5g012370, csav3_5g013140, csav3_5g013150, csav3_5g020610, csav3_5g026900, csav3_5g027250,
csav3_5g030140, csav3_6g044830, csav3_6g052530, csav3_6g052540, csav3_6g052550, csav3_6g052560, csav3_6g052570, csav3_6g052580

MapMan bin: Enzyme classification > EC_1 oxidoreductases > EC_1.1 oxidoreductase acting on CH-OH group of donor
Identifier: 50.1.1
Parent bin: Enzyme classification > EC_1 oxidoreductases
